Organism: Campylobacter rectus RM3267. Proteins placed by automatic annotation (unreviewed entries).

Sub-pathway: CDP-diacylglycerol from sn-glycerol 3-phosphate
Step 2 of 3: 1-acylglycerol-3-phosphate O-acyltransferase (EC 2.3.1.51). Genes: CAMRE0001_0484 (B9D2W2)
  a 1-acyl-sn-glycero-3-phosphate + an acyl-CoA = a 1,2-diacyl-sn-glycero-3-phosphate + CoA [RHEA:19709]
Step 3 of 3: phosphatidate cytidylyltransferase (EC 2.7.7.41). Genes: cdsA (CAMRE0001_0345, B9D2C0), cdsA (CAMRE0001_0412, B9D2H9)
  a 1,2-diacyl-sn-glycero-3-phosphate + CTP + H(+) = a CDP-1,2-diacyl-sn-glycerol + diphosphate [RHEA:16229]

Pathway: CDP-diacylglycerol biosynthesis (phospholipid metabolism) in Campylobacter rectus RM3267.
